A KEGG organism pathway
Organism: Acinetobacter johnsonii (Prokaryotes > Bacteria > other Gammaproteobacteria > Acinetobacter)
The steps and any description are KEGG's general ones. This genome's genes are matched to them by orthology.

[Reaction sequence 1]
1. Acetyl-[acyl-carrier protein] + Malonyl-[acyl-carrier protein] => Acetoacetyl-[acp]. Acetyl-[acyl-carrier protein] + Malonyl-[acyl-carrier protein] <=> Acetoacetyl-[acp] + CO2 + Acyl-carrier protein (R04355, EC 2.3.1.41). Catalysed by 3-oxoacyl-[acyl-carrier-protein] synthase I: RZ95_13500.
2. Acetoacetyl-[acp] <=> (3R)-3-Hydroxybutanoyl-[acyl-carrier protein]. (3R)-3-Hydroxybutanoyl-[acyl-carrier protein] + NADP+ <=> Acetoacetyl-[acp] + NADPH + H+ (R04533, EC 1.1.1.100). Catalysed by 3-oxoacyl-[acyl-carrier protein] reductase: RZ95_03705, fabG (RZ95_07775), RZ95_08290.
3. (3R)-3-Hydroxybutanoyl-[acyl-carrier protein] <=> But-2-enoyl-[acyl-carrier protein]. (3R)-3-Hydroxybutanoyl-[acyl-carrier protein] <=> But-2-enoyl-[acyl-carrier protein] + H2O (R04428, EC 4.2.1.59). Catalysed by 3-hydroxyacyl-[acyl-carrier-protein] dehydratase: RZ95_06385.
4. But-2-enoyl-[acyl-carrier protein] <=> Butyryl-[acp]. Butyryl-[acp] + NAD+ <=> But-2-enoyl-[acyl-carrier protein] + NADH + H+ (R04429, EC 1.3.1.9). Catalysed by enoyl-[acyl-carrier protein] reductase I: RZ95_02490, RZ95_19730. Alternatively: Butyryl-[acp] + NADP+ <=> But-2-enoyl-[acyl-carrier protein] + NADPH + H+ (R04430, EC 1.3.1.10). Catalysed by enoyl-[acyl-carrier protein] reductase I: RZ95_02490, RZ95_19730.
5. Butyryl-[acp] + Malonyl-[acyl-carrier protein] => 3-Oxohexanoyl-[acp]. Butyryl-[acp] + Malonyl-[acyl-carrier protein] <=> 3-Oxohexanoyl-[acp] + CO2 + Acyl-carrier protein (R04952, EC 2.3.1.41). Catalysed by 3-oxoacyl-[acyl-carrier-protein] synthase I: RZ95_13500.
6. 3-Oxohexanoyl-[acp] <=> (3R)-3-Hydroxyhexanoyl-[acyl-carrier protein]. (3R)-3-Hydroxyhexanoyl-[acyl-carrier protein] + NADP+ <=> 3-Oxohexanoyl-[acp] + NADPH + H+ (R04953, EC 1.1.1.100). Catalysed by 3-oxoacyl-[acyl-carrier protein] reductase: RZ95_03705, fabG, RZ95_08290.
7. (3R)-3-Hydroxyhexanoyl-[acyl-carrier protein] <=> trans-Hex-2-enoyl-[acp]. (3R)-3-Hydroxyhexanoyl-[acyl-carrier protein] <=> trans-Hex-2-enoyl-[acp] + H2O (R04954, EC 4.2.1.59). Catalysed by 3-hydroxyacyl-[acyl-carrier-protein] dehydratase: RZ95_06385.
8. trans-Hex-2-enoyl-[acp] <=> Hexanoyl-[acp]. Hexanoyl-[acp] + NAD+ <=> trans-Hex-2-enoyl-[acp] + NADH + H+ (R04955, EC 1.3.1.9). Catalysed by enoyl-[acyl-carrier protein] reductase I: RZ95_02490, RZ95_19730. Alternatively: Hexanoyl-[acp] + NADP+ <=> trans-Hex-2-enoyl-[acp] + NADPH + H+ (R04956, EC 1.3.1.10). Catalysed by enoyl-[acyl-carrier protein] reductase I: RZ95_02490, RZ95_19730.
9. Hexanoyl-[acp] + Malonyl-[acyl-carrier protein] => 3-Oxooctanoyl-[acp]. Hexanoyl-[acp] + Malonyl-[acyl-carrier protein] <=> 3-Oxooctanoyl-[acp] + CO2 + Acyl-carrier protein (R04957, EC 2.3.1.41). Catalysed by 3-oxoacyl-[acyl-carrier-protein] synthase I: RZ95_13500.
10. 3-Oxooctanoyl-[acp] <=> (3R)-3-Hydroxyoctanoyl-[acyl-carrier protein]. (3R)-3-Hydroxyoctanoyl-[acyl-carrier protein] + NADP+ <=> 3-Oxooctanoyl-[acp] + NADPH + H+ (R04536, EC 1.1.1.100). Catalysed by 3-oxoacyl-[acyl-carrier protein] reductase: RZ95_03705, fabG, RZ95_08290.
11. (3R)-3-Hydroxyoctanoyl-[acyl-carrier protein] <=> trans-Oct-2-enoyl-[acp]. (3R)-3-Hydroxyoctanoyl-[acyl-carrier protein] <=> trans-Oct-2-enoyl-[acp] + H2O (R04537, EC 4.2.1.59). Catalysed by 3-hydroxyacyl-[acyl-carrier-protein] dehydratase: RZ95_06385.
12. trans-Oct-2-enoyl-[acp] <=> Octanoyl-[acp]. Octanoyl-[acp] + NAD+ <=> trans-Oct-2-enoyl-[acp] + NADH + H+ (R04958, EC 1.3.1.9). Catalysed by enoyl-[acyl-carrier protein] reductase I: RZ95_02490, RZ95_19730. Alternatively: Octanoyl-[acp] + NADP+ <=> trans-Oct-2-enoyl-[acp] + NADPH + H+ (R04959, EC 1.3.1.10). Catalysed by enoyl-[acyl-carrier protein] reductase I: RZ95_02490, RZ95_19730.
13. Octanoyl-[acp] + Malonyl-[acyl-carrier protein] => 3-Oxodecanoyl-[acp]. Octanoyl-[acp] + Malonyl-[acyl-carrier protein] <=> 3-Oxodecanoyl-[acp] + CO2 + Acyl-carrier protein (R04960, EC 2.3.1.41). Catalysed by 3-oxoacyl-[acyl-carrier-protein] synthase I: RZ95_13500.
14. 3-Oxodecanoyl-[acp] <=> (3R)-3-Hydroxydecanoyl-[acyl-carrier protein]. (3R)-3-Hydroxydecanoyl-[acyl-carrier protein] + NADP+ <=> 3-Oxodecanoyl-[acp] + NADPH (R04534, EC 1.1.1.100). Catalysed by 3-oxoacyl-[acyl-carrier protein] reductase: RZ95_03705, fabG, RZ95_08290.
15. (3R)-3-Hydroxydecanoyl-[acyl-carrier protein] <=> trans-Dec-2-enoyl-[acp]. (3R)-3-Hydroxydecanoyl-[acyl-carrier protein] <=> trans-Dec-2-enoyl-[acp] + H2O (R04535, EC 4.2.1.59). Catalysed by 3-hydroxyacyl-[acyl-carrier-protein] dehydratase: RZ95_06385.
16. trans-Dec-2-enoyl-[acp] <=> Decanoyl-[acp]. Decanoyl-[acp] + NAD+ <=> trans-Dec-2-enoyl-[acp] + NADH + H+ (R04961, EC 1.3.1.9). Catalysed by enoyl-[acyl-carrier protein] reductase I: RZ95_02490, RZ95_19730. Alternatively: Decanoyl-[acp] + NADP+ <=> trans-Dec-2-enoyl-[acp] + NADPH + H+ (R04962, EC 1.3.1.10). Catalysed by enoyl-[acyl-carrier protein] reductase I: RZ95_02490, RZ95_19730.
17. Decanoyl-[acp] + Malonyl-[acyl-carrier protein] => 3-Oxododecanoyl-[acp]. Decanoyl-[acp] + Malonyl-[acyl-carrier protein] <=> 3-Oxododecanoyl-[acp] + CO2 + Acyl-carrier protein (R04963, EC 2.3.1.41). Catalysed by 3-oxoacyl-[acyl-carrier-protein] synthase I: RZ95_13500.
18. 3-Oxododecanoyl-[acp] <=> (3R)-3-Hydroxydodecanoyl-[acyl-carrier protein]. (3R)-3-Hydroxydodecanoyl-[acyl-carrier protein] + NADP+ <=> 3-Oxododecanoyl-[acp] + NADPH + H+ (R04964, EC 1.1.1.100). Catalysed by 3-oxoacyl-[acyl-carrier protein] reductase: RZ95_03705, fabG, RZ95_08290.
19. (3R)-3-Hydroxydodecanoyl-[acyl-carrier protein] <=> trans-Dodec-2-enoyl-[acp]. (3R)-3-Hydroxydodecanoyl-[acyl-carrier protein] <=> trans-Dodec-2-enoyl-[acp] + H2O (R04965, EC 4.2.1.59). Catalysed by 3-hydroxyacyl-[acyl-carrier-protein] dehydratase: RZ95_06385.
20. trans-Dodec-2-enoyl-[acp] <=> Dodecanoyl-[acyl-carrier protein]. Dodecanoyl-[acyl-carrier protein] + NAD+ <=> trans-Dodec-2-enoyl-[acp] + NADH + H+ (R04724, EC 1.3.1.9). Catalysed by enoyl-[acyl-carrier protein] reductase I: RZ95_02490, RZ95_19730. Alternatively: Dodecanoyl-[acyl-carrier protein] + NADP+ <=> trans-Dodec-2-enoyl-[acp] + NADPH + H+ (R04725, EC 1.3.1.10). Catalysed by enoyl-[acyl-carrier protein] reductase I: RZ95_02490, RZ95_19730.
21. Dodecanoyl-[acyl-carrier protein] + Malonyl-[acyl-carrier protein] => 3-Oxotetradecanoyl-[acp]. Dodecanoyl-[acyl-carrier protein] + Malonyl-[acyl-carrier protein] <=> 3-Oxotetradecanoyl-[acp] + CO2 + Acyl-carrier protein (R04726, EC 2.3.1.41). Catalysed by 3-oxoacyl-[acyl-carrier-protein] synthase I: RZ95_13500.
22. 3-Oxotetradecanoyl-[acp] <=> (3R)-3-Hydroxytetradecanoyl-[acyl-carrier protein]. (3R)-3-Hydroxytetradecanoyl-[acyl-carrier protein] + NADP+ <=> 3-Oxotetradecanoyl-[acp] + NADPH + H+ (R04566, EC 1.1.1.100). Catalysed by 3-oxoacyl-[acyl-carrier protein] reductase: RZ95_03705, fabG, RZ95_08290.
23. (3R)-3-Hydroxytetradecanoyl-[acyl-carrier protein] <=> trans-Tetradec-2-enoyl-[acp]. (3R)-3-Hydroxytetradecanoyl-[acyl-carrier protein] <=> trans-Tetradec-2-enoyl-[acp] + H2O (R04568, EC 4.2.1.59). Catalysed by 3-hydroxyacyl-[acyl-carrier-protein] dehydratase: RZ95_06385.
24. trans-Tetradec-2-enoyl-[acp] <=> Tetradecanoyl-[acp]. Tetradecanoyl-[acp] + NAD+ <=> trans-Tetradec-2-enoyl-[acp] + NADH + H+ (R04966, EC 1.3.1.9). Catalysed by enoyl-[acyl-carrier protein] reductase I: RZ95_02490, RZ95_19730. Alternatively: Tetradecanoyl-[acp] + NADP+ <=> trans-Tetradec-2-enoyl-[acp] + NADPH + H+ (R04967, EC 1.3.1.10). Catalysed by enoyl-[acyl-carrier protein] reductase I: RZ95_02490, RZ95_19730.
25. Tetradecanoyl-[acp] + Malonyl-[acyl-carrier protein] => 3-Oxohexadecanoyl-[acp]. Tetradecanoyl-[acp] + Malonyl-[acyl-carrier protein] <=> 3-Oxohexadecanoyl-[acp] + CO2 + Acyl-carrier protein (R04968, EC 2.3.1.41). Catalysed by 3-oxoacyl-[acyl-carrier-protein] synthase I: RZ95_13500.
26. 3-Oxohexadecanoyl-[acp] <=> (3R)-3-Hydroxypalmitoyl-[acyl-carrier protein]. (3R)-3-Hydroxypalmitoyl-[acyl-carrier protein] + NADP+ <=> 3-Oxohexadecanoyl-[acp] + NADPH + H+ (R04543, EC 1.1.1.100). Catalysed by 3-oxoacyl-[acyl-carrier protein] reductase: RZ95_03705, fabG, RZ95_08290.
27. (3R)-3-Hydroxypalmitoyl-[acyl-carrier protein] <=> trans-Hexadec-2-enoyl-[acp]. (3R)-3-Hydroxypalmitoyl-[acyl-carrier protein] <=> trans-Hexadec-2-enoyl-[acp] + H2O (R04544, EC 4.2.1.59). Catalysed by 3-hydroxyacyl-[acyl-carrier-protein] dehydratase: RZ95_06385.
28. trans-Hexadec-2-enoyl-[acp] <=> Hexadecanoyl-[acp]. Hexadecanoyl-[acp] + NAD+ <=> trans-Hexadec-2-enoyl-[acp] + NADH + H+ (R04969, EC 1.3.1.9). Catalysed by enoyl-[acyl-carrier protein] reductase I: RZ95_02490, RZ95_19730. Alternatively: Hexadecanoyl-[acp] + NADP+ <=> trans-Hexadec-2-enoyl-[acp] + NADPH + H+ (R04970, EC 1.3.1.10). Catalysed by enoyl-[acyl-carrier protein] reductase I: RZ95_02490, RZ95_19730.

[Reaction sequence 2 (genes listed for only part of it)]
1. Acetyl-CoA <=> Malonyl-CoA. ATP + Acetyl-CoA + HCO3- <=> ADP + Orthophosphate + Malonyl-CoA (R00742, EC 6.4.1.2). Catalysed by acetyl-CoA carboxylase, biotin carboxylase subunit: RZ95_08960; acetyl-CoA carboxylase carboxyl transferase subunit alpha: RZ95_13850; acetyl-CoA carboxylase carboxyl transferase subunit beta: RZ95_02965; acetyl-CoA carboxylase biotin carboxyl carrier protein: RZ95_08955; acetyl-CoA/propionyl-CoA/long-chain acyl-CoA carboxylase, biotin carboxylase, biotin carboxyl carrier protein: RZ95_11530.
2. Malonyl-CoA => Malonyl-[acyl-carrier protein]. Malonyl-CoA + Acyl-carrier protein <=> CoA + Malonyl-[acyl-carrier protein] (R01626, EC 2.3.1.39). Catalysed by [acyl-carrier-protein] S-malonyltransferase: RZ95_03700.
3. From the substrate of step 1: Acetyl-CoA => Acetyl-[acyl-carrier protein]. Reaction R01624. No gene is listed for this step.
4. Acetyl-[acyl-carrier protein] + Malonyl-[acyl-carrier protein] => Acetoacetyl-[acp]. Reaction R04355 (RZ95_13500), as in step 1 of reaction sequence 1.

[Further reactions]
Hexadecanoic acid => Palmitoyl-CoA. ATP + Hexadecanoic acid + CoA <=> AMP + Palmitoyl-CoA + Diphosphate (R01280, EC 6.2.1.3). Catalysed by long-chain-fatty-acid---CoA ligase: RZ95_16040.
Acyl-[acyl-carrier protein] + Malonyl-[acyl-carrier protein] => 3-Oxoacyl-[acyl-carrier protein]. Acyl-[acyl-carrier protein] + Malonyl-[acyl-carrier protein] <=> 3-Oxoacyl-[acyl-carrier protein] + CO2 + Acyl-carrier protein (R02768, EC 2.3.1.41). Catalysed by 3-oxoacyl-[acyl-carrier-protein] synthase I: RZ95_13500.
3-Oxoacyl-[acyl-carrier protein] <=> (3R)-3-Hydroxyacyl-[acyl-carrier protein]. (3R)-3-Hydroxyacyl-[acyl-carrier protein] + NADP+ <=> 3-Oxoacyl-[acyl-carrier protein] + NADPH + H+ (R02767, EC 1.1.1.100). Catalysed by 3-oxoacyl-[acyl-carrier protein] reductase: RZ95_03705, fabG, RZ95_08290.
(3R)-3-Hydroxyacyl-[acyl-carrier protein] <=> trans-2,3-Dehydroacyl-[acyl-carrier protein]. (3R)-3-Hydroxyacyl-[acyl-carrier protein] <=> trans-2,3-Dehydroacyl-[acyl-carrier protein] + H2O (R10208, EC 4.2.1.59). Catalysed by 3-hydroxyacyl-[acyl-carrier-protein] dehydratase: RZ95_06385.
trans-2,3-Dehydroacyl-[acyl-carrier protein] <=> Acyl-[acyl-carrier protein]. Acyl-[acyl-carrier protein] + NAD+ <=> trans-2,3-Dehydroacyl-[acyl-carrier protein] + NADH + H+ (R01403, EC 1.3.1.9). Catalysed by enoyl-[acyl-carrier protein] reductase I: RZ95_02490, RZ95_19730.
trans-2,3-Dehydroacyl-[acyl-carrier protein] <=> Acyl-[acyl-carrier protein]. Acyl-[acyl-carrier protein] + NADP+ <=> trans-2,3-Dehydroacyl-[acyl-carrier protein] + NADPH + H+ (R01404, EC 1.3.1.10). Catalysed by enoyl-[acyl-carrier protein] reductase I: RZ95_02490, RZ95_19730.
Hexadecanoyl-[acp] + Malonyl-[acyl-carrier protein] => 3-Oxostearoyl-[acp]. Hexadecanoyl-[acp] + Malonyl-[acyl-carrier protein] <=> 3-Oxostearoyl-[acp] + Acyl-carrier protein + CO2 (R07762, EC 2.3.1.41). Catalysed by 3-oxoacyl-[acyl-carrier-protein] synthase I: RZ95_13500.
3-Oxostearoyl-[acp] <=> (3R)-3-Hydroxyoctadecanoyl-[acyl-carrier protein]. 3-Oxostearoyl-[acp] + NADPH + H+ <=> (3R)-3-Hydroxyoctadecanoyl-[acyl-carrier protein] + NADP+ (R07763, EC 1.1.1.100). Catalysed by 3-oxoacyl-[acyl-carrier protein] reductase: RZ95_03705, fabG, RZ95_08290.
(3R)-3-Hydroxyoctadecanoyl-[acyl-carrier protein] <=> (2E)-Octadecenoyl-[acp]. (3R)-3-Hydroxyoctadecanoyl-[acyl-carrier protein] <=> (2E)-Octadecenoyl-[acp] + H2O (R07764, EC 2.3.1.-, 4.2.1.-). Catalysed by 3-hydroxyacyl-[acyl-carrier-protein] dehydratase: RZ95_06385.
(2E)-Octadecenoyl-[acp] <=> Octadecanoyl-[acyl-carrier protein]. (2E)-Octadecenoyl-[acp] + NADH + H+ <=> Octadecanoyl-[acyl-carrier protein] + NAD+ (R07765, EC 1.3.1.9). Catalysed by enoyl-[acyl-carrier protein] reductase I: RZ95_02490, RZ95_19730.
Long-chain fatty acid => Long-chain acyl-CoA. ATP + Long-chain fatty acid + CoA <=> AMP + Diphosphate + Long-chain acyl-CoA (R00390, EC 6.2.1.3). Catalysed by long-chain-fatty-acid---CoA ligase: RZ95_16040.

[Other genes on the map]
RZ95_03710: acyl carrier protein [K02078]

Name of this pathway: Fatty acid biosynthesis - Acinetobacter johnsonii
KEGG pathway ajo00061
Class: Metabolism > Lipid metabolism

[Modules complete in this genome]
beta-Oxidation, acyl-CoA synthesis (M00086)
Fatty acid biosynthesis, elongation (M00083)
